One subsystem of EMBL GEMs Elioraea tepidiphila DSM 17972, a genome-scale metabolic model of Elioraea tepidiphila DSM 17972: 18 reactions and 24 genes.
The model file names no subsystems; reactions are grouped by the subsystem or pathway that their identifiers have in BiGG, VMH, KEGG or MetaCyc, so a group may be only a fragment of its pathway.

1. 3-hydroxyisobutyryl-CoA hydrolase, EC 3.1.2.4
   H2O + (S)-3-Hydroxyisobutyryl-CoA -> CoA + H+ + 3-Hydroxy-2-methylpropanoate  (cytosol)
   Genes: WP_019014053.1

2. 3-hydroxyisobutyrate dehydrogenase, EC 1.1.1.35
   NAD+ + 3-Hydroxy-2-methylpropanoate -> H+ + NADH + (S)-Methylmalonate semialdehyde  (cytosol)
   Genes: WP_019013533.1

3. Acetolactate synthase, EC 2.2.1.6
   H+ + 2 Pyruvate -> (S)-2-Acetolactate + CO2  (cytosol)
   Genes: WP_019015448.1 or WP_019016188.1 or (WP_019014964.1 and WP_026299533.1)

4. Ketol-acid reductoisomerase (2,3-dihydroxy-3-methylbutanoate), EC 1.1.1.86
   (R)-2,3-Dihydroxy-3-methylbutanoate + NADP+ <-> (S)-2-Acetolactate + H+ + NADPH  (cytosol)
   Genes: WP_019014966.1

5. Acyl CoA dehydrogenase  isobutyryl CoA, EC 1.3.99.2
   O2 + 2 Isobutyryl-CoA -> 2 H2O + 2 2-Methylprop-2-enoyl-CoA  (cytosol)
   Genes: WP_019015234.1

6. Dihydroxy-acid dehydratase (2,3-dihydroxy-3-methylbutanoate), EC 4.2.1.9
   (R)-2,3-Dihydroxy-3-methylbutanoate -> 3-Methyl-2-oxobutanoate + H2O  (cytosol)
   Genes: WP_019012661.1 or WP_019014829.1 or WP_019014980.1 or WP_019015511.1 or WP_019015651.1

7. 2-isopropylmalate synthase, EC 2.3.3.13
   3-Methyl-2-oxobutanoate + Acetyl-CoA + H2O -> 3-Carboxy-3-hydroxy-4-methylpentanoate + CoA + H+  (cytosol)
   Genes: WP_019015449.1 or WP_019015640.1

8. 2-isopropylmalate hydratase, EC 4.2.1.33
   2-Isopropylmaleate + H2O <-> 3-Carboxy-3-hydroxy-4-methylpentanoate  (cytosol)
   Genes: WP_019013217.1 or (WP_019013216.1 and WP_019013217.1)

9. Valine transaminase, EC 2.6.1.6
   2-Oxoglutarate + L-Valine <-> 3-Methyl-2-oxobutanoate + L-Glutamate  (cytosol)
   Genes: WP_019012798.1 or WP_019014569.1

10. Isoleucine transaminase, EC 2.6.1.42
   2-Oxoglutarate + L-Isoleucine <-> (S)-3-Methyl-2-oxopentanoate + L-Glutamate  (cytosol)
   Genes: WP_019012798.1 or WP_019014569.1

11. Leucine transaminase (irreversible), EC 2.6.1.67
   4-Methyl-2-oxopentanoate + L-Glutamate -> 2-Oxoglutarate + L-Leucine  (cytosol)
   Genes: WP_019012798.1 or WP_019014569.1

12. 3-isopropylmalate dehydrogenase, EC 1.1.1.85
   3-Carboxy-2-hydroxy-4-methylpentanoate + NAD+ -> 3-Carboxy-4-methyl-2-oxopentanoate + H+ + NADH  (cytosol)
   Genes: WP_019013215.1 or WP_019015397.1

13. 2-Oxo-4-methyl-3-carboxypentanoate decarboxylation, EC 1.1.1.85
   3-Carboxy-4-methyl-2-oxopentanoate + H+ -> 4-Methyl-2-oxopentanoate + CO2  (cytosol)
   Genes: WP_019015397.1 (can also be spontaneous)

14. 3-isopropylmalate dehydratase, EC 4.2.1.33
   3-Carboxy-2-hydroxy-4-methylpentanoate <-> 2-Isopropylmaleate + H2O  (cytosol)
   Genes: WP_019013217.1 or (WP_019013216.1 and WP_019013217.1)

15. L-threonine deaminase, EC 4.3.1.19
   L-Threonine -> 2-Oxobutanoate + Ammonium  (cytosol)
   Genes: WP_019013461.1 or WP_019013804.1 or WP_019014185.1

16. 2-aceto-2-hydroxybutanoate synthase, EC 2.2.1.6
   2-Oxobutanoate + H+ + Pyruvate -> (S)-2-Aceto-2-hydroxybutanoate + CO2  (cytosol)
   Genes: WP_019016188.1 or (WP_019014964.1 and WP_026299533.1)

17. Ketol-acid reductoisomerase (2-Acetolactate), EC 1.1.1.86
   (S)-2-Aceto-2-hydroxybutanoate + H+ + NADPH <-> (R)-2,3-Dihydroxy-3-methylpentanoate + NADP+  (cytosol)
   Genes: WP_019014966.1

18. Dihydroxy-acid dehydratase (2,3-dihydroxy-3-methylpentanoate), EC 4.2.1.9
   (R)-2,3-Dihydroxy-3-methylpentanoate -> (S)-3-Methyl-2-oxopentanoate + H2O  (cytosol)
   Genes: WP_019012661.1 or WP_019014829.1 or WP_019014980.1 or WP_019015511.1 or WP_019015651.1

Genes: WP_019014053.1, WP_019016188.1, WP_019014964.1, WP_026299533.1, WP_019015448.1, WP_019015234.1, WP_019012661.1, WP_019014829.1, WP_019014980.1, WP_019015511.1, WP_019015651.1, WP_019013533.1, WP_019012798.1, WP_019014569.1, WP_019013215.1, WP_019015397.1, WP_019013217.1, WP_019013216.1, WP_019015449.1, WP_019015640.1, WP_019014966.1, WP_019013461.1, WP_019013804.1, WP_019014185.1

Subsystem: Valine, leucine, and isoleucine metabolism